MapMan bin: RNA processing > RNA modification > adenosine deamination
Species: Digitaria exilis
Database: MapMan bin assignment (PLAZA 5.0)
Identifier: 16.5.1
Parent bin: RNA processing > RNA modification
Child terms with annotated genes: RNA processing > RNA modification > adenosine deamination > tRNA adenosine deaminase (TAD1) (2); RNA processing > RNA modification > adenosine deamination > TAD2-TAD3 tRNA adenosine deaminase complex (2)

RNA processing > RNA modification > adenosine deamination > tRNA adenosine deaminase (TAD1) (2):
- Dexi7B01G0024140
- Dexi7A01G0023530

RNA processing > RNA modification > adenosine deamination > TAD2-TAD3 tRNA adenosine deaminase complex (2):
DexiUA01G0020980, Dexi9A01G0037270
